A KEGG organism pathway
Organism: Prunus mume (Japanese apricot) (Eukaryotes > Plants > Eudicots > Rose family)
Projected from a reference pathway through KEGG orthologs, so not all of it need apply to this organism.

Reactions
* Long-chain aldehyde => Alkane. Long-chain aldehyde <=> Alkane + CO (R09466, EC 4.1.99.5). Catalysed by aldehyde decarbonylase: 103331413, 103331414, 103331441, 103331464, 103344052.
* Hexadecanoic acid => 16-Hydroxypalmitate. Hexadecanoic acid + [Reduced NADPH---hemoprotein reductase] + Oxygen <=> 16-Hydroxypalmitate + [Oxidized NADPH---hemoprotein reductase] + H2O (R09451, EC 1.14.14.80, 1.14.-.-). Catalysed by fatty acid omega-hydroxylase: 103337535, CYP86A8 (103342770); long-chain fatty acid omega-monooxygenase: CYP704B1 (103321679).
* Feruloyl-CoA + 16-Hydroxypalmitate => 16-Feruloyloxypalmitate. Feruloyl-CoA + 16-Hydroxypalmitate <=> CoA + 16-Feruloyloxypalmitate (R09106, EC 2.3.1.188). Catalysed by omega-hydroxypalmitate O-feruloyl transferase: BAT1 (103320755), 103330304, 103334533, 103334534, 103336463, 103336520, 103338107, 103340985.
* 16-Hydroxypalmitate <=> 16-Oxopalmitate (R09448, EC 1.1.-.-). Catalysed by fatty acid omega-hydroxy dehydrogenase: HTH (103327706).
* 16-Hydroxypalmitate => 10,16-Dihydroxyhexadecanoic acid. 16-Hydroxypalmitate + NADPH + Oxygen + H+ <=> 10,16-Dihydroxyhexadecanoic acid + NADP+ + H2O (R09460, EC 1.14.-.-). Catalysed by cytochrome P450 family 77 subfamily A: 103331162, CYP77B1 (103340815).
* (9Z)-Octadecenoic acid => 18-Hydroxyoleate. (9Z)-Octadecenoic acid + [Reduced NADPH---hemoprotein reductase] + Oxygen <=> 18-Hydroxyoleate + [Oxidized NADPH---hemoprotein reductase] + H2O (R09452, EC 1.14.14.80). Catalysed by long-chain fatty acid omega-monooxygenase: 103320591; long-chain fatty acid omega-monooxygenase: CYP704B1.
* 18-Hydroxyoleate <=> 18-Oxooleate (R09455, EC 1.1.-.-). Catalysed by fatty acid omega-hydroxy dehydrogenase: HTH.
* 18-Hydroxyoleate => 9,10-Epoxy-18-hydroxystearate. 18-Hydroxyoleate + Lipid hydroperoxide <=> 9,10-Epoxy-18-hydroxystearate + Alcohol (R09463, EC 1.11.2.3). Catalysed by peroxygenase: 103318709, 103321432, 103323925.
* Docosanoic acid => 22-Hydroxydocosanoate. Docosanoic acid + NADPH + Oxygen + H+ <=> 22-Hydroxydocosanoate + NADP+ + H2O (R09454, EC 1.14.-.-). Catalysed by fatty acid omega-hydroxylase: 103321361.
* 22-Hydroxydocosanoate <=> 22-Oxodocosanoate (R09456, EC 1.1.-.-). Catalysed by fatty acid omega-hydroxy dehydrogenase: HTH.
* (9Z)-Octadecenoic acid => 9,10-Epoxystearate. (9Z)-Octadecenoic acid + Lipid hydroperoxide <=> 9,10-Epoxystearate + Alcohol (R09462, EC 1.11.2.3). Catalysed by peroxygenase: 103318709, 103321432, 103323925.
* 9,10-Epoxystearate => 9,10-Epoxy-18-hydroxystearate. 9,10-Epoxystearate + NADPH + Oxygen + H+ <=> 9,10-Epoxy-18-hydroxystearate + NADP+ + H2O (R09453, EC 1.14.-.-). Catalysed by fatty acid omega-hydroxylase: 103334520, LOC103334522 (103334522).
* Long-chain acyl-CoA <=> Wax ester (R09474, EC 2.3.1.20). Catalysed by diacylglycerol/phytol O-acyltransferase: PES1 (103318550), 103330286.
* Long-chain acyl-CoA => Long-chain alcohol. Long-chain acyl-CoA + 2 NADPH + 2 H+ <=> Long-chain alcohol + 2 NADP+ + CoA (R10104, EC 1.2.1.84). Catalysed by alcohol-forming fatty acyl-CoA reductase: 103328255, 103328277, 103328293, 103328301, 103328774, MS2 (103339612), 103344083.

Name of this pathway: Cutin, suberine and wax biosynthesis - Prunus mume (Japanese apricot)
KEGG pathway pmum00073
Class: Metabolism > Lipid metabolism
